16bestgem Fucus serratus MALE: glutathione-peroxide redox reactions
Organism: Fucus serratus
3 reactions and 42 genes.

1. PHGPX
   2 glutathione + a hydroperoxy-fatty-acyl-[lipid] → glutathione disulfide + a hydroxy-fatty-acyl-[lipid] + H2O  (cytosol)
   Genes: F_serratus_M_contig2682_8621_1

2. glutathione:NADP+ oxidoreductase
   glutathione disulfide + NADPH + H+ → 2 glutathione + NADP+  (cytosol)
   Genes: (F_serratus_M_contig46_13915_1) or (F_serratus_M_contig1035_378_1) or (F_serratus_M_contig1035_378_1 and F_serratus_M_contig46_13915_1)

3. Glutathione:hydrogen-peroxide oxidoreductase
   2 glutathione + hydrogen peroxide → glutathione disulfide + 2 H2O  (cytosol)
   Genes: (F_serratus_M_contig57_16074_1) or (F_serratus_M_contig248_7895_1) or (F_serratus_M_contig370_11760_1) or (F_serratus_M_contig255_8207_1 and F_serratus_M_contig5431_15592_1) or (F_serratus_M_contig2682_8621_1) or (F_serratus_M_contig1811_5029_1) or (F_serratus_M_contig1415_3008_1 and F_serratus_M_contig1415_3007_1) or (F_serratus_M_contig669_17687_1) or (F_serratus_M_contig418_12918_1 and F_serratus_M_contig418_12920_1) or (F_serratus_M_contig4515_13735_1 and F_serratus_M_contig379_11924_1 and F_serratus_M_contig247_7864_1 and F_serratus_M_contig379_11923_1 and F_serratus_M_contig379_11922_1 and F_serratus_M_contig379_11925_1 and F_serratus_M_contig379_11921_1) or (F_serratus_M_contig2_5899_1 and F_serratus_M_contig441_13449_1 and F_serratus_M_contig2_5897_1 and F_serratus_M_contig441_13451_1 and F_serratus_M_contig2_5898_1 and F_serratus_M_contig2_5902_1 and F_serratus_M_contig5828_16301_1 and F_serratus_M_contig2_5900_1 and F_serratus_M_contig989_21170_1 and F_serratus_M_contig441_13456_1 and F_serratus_M_contig441_13457_1 and F_serratus_M_contig989_21169_1 and F_serratus_M_contig3230_10412_1 and F_serratus_M_contig4037_12542_1) or (F_serratus_M_contig1415_3010_1) or (F_serratus_M_contig3553_11394_1 and F_serratus_M_contig3867_12112_1) or (F_serratus_M_contig241_7677_1) or (F_serratus_M_contig633_17218_1) or (F_serratus_M_contig226_7071_1 and F_serratus_M_contig226_7072_1)